L-methionine biosynthesis via salvage pathway in Serratia odorifera DSM 4582

Class: Amino-acid biosynthesis. Proteins placed by automatic annotation (unreviewed entries).

Sub-pathway: S-methyl-5-thio-alpha-D-ribose 1-phosphate from S-methyl-5'-thioadenosine (hydrolase route)
Step 1 of 2: adenosylhomocysteine nucleosidase (EC 3.2.2.9); methylthioadenosine nucleosidase (EC 3.2.2.16). Genes: mtnN (HMPREF0758_0488, D4DX38)
  S-methyl-5'-thioadenosine + H2O = 5-(methylsulfanyl)-D-ribose + adenine [RHEA:13617]
  S-adenosyl-L-homocysteine + H2O = S-(5-deoxy-D-ribos-5-yl)-L-homocysteine + adenine [RHEA:17805]
  5'-deoxyadenosine + H2O = 5-deoxy-D-ribose + adenine [RHEA:29859]
Step 2 of 2: S-methyl-5-thioribose kinase (EC 2.7.1.100). Genes: mtnK (HMPREF0758_0336, D4DWN6)
  5-(methylsulfanyl)-D-ribose + ATP = 5-(methylsulfanyl)-alpha-D-ribose 1-phosphate + ADP + H(+) [RHEA:22312]

Sub-pathway: L-methionine from S-methyl-5-thio-alpha-D-ribose 1-phosphate
Step 1 of 6: S-methyl-5-thioribose-1-phosphate isomerase (EC 5.3.1.23). Genes: mtnA (HMPREF0758_0337, D4DWN7)
  5-(methylsulfanyl)-alpha-D-ribose 1-phosphate = 5-(methylsulfanyl)-D-ribulose 1-phosphate [RHEA:19989]
  5-deoxy-alpha-D-ribose 1-phosphate = 5-deoxy-D-ribulose 1-phosphate [RHEA:61296]
Step 2 of 6: methylthioribulose 1-phosphate dehydratase (EC 4.2.1.109). Genes: mtnB (HMPREF0758_0340, D4DWP0)
  5-(methylsulfanyl)-D-ribulose 1-phosphate = 5-methylsulfanyl-2,3-dioxopentyl phosphate + H2O [RHEA:15549]
Step 3 of 6: acireductone synthase (EC 3.1.3.77). Genes: mtnC (HMPREF0758_0339, D4DWN9)
  5-methylsulfanyl-2,3-dioxopentyl phosphate + H2O = 1,2-dihydroxy-5-(methylsulfanyl)pent-1-en-3-one + phosphate [RHEA:21700]
Step 5 of 6: acireductone dioxygenase (Ni(2+)-requiring) (EC 1.13.11.53); acireductone dioxygenase (Fe(2+)-requiring) (EC 1.13.11.54). Genes: mtnD (HMPREF0758_0338, D4DWN8)
  1,2-dihydroxy-5-(methylsulfanyl)pent-1-en-3-one + O2 = 3-(methylsulfanyl)propanoate + CO + formate + 2 H(+) [RHEA:14161]
  1,2-dihydroxy-5-(methylsulfanyl)pent-1-en-3-one + O2 = 4-methylsulfanyl-2-oxobutanoate + formate + 2 H(+) [RHEA:24504]
